RNA processing > RNA surveillance > exosome complex > associated co-factor activities > regulatory cofactor (RIPR)
Vanilla planifolia, MapMan bin assignment (PLAZA 5.0)

Identifier: 16.4.1.2.8
Parent bin: RNA processing > RNA surveillance > exosome complex > associated co-factor activities

Genes assigned to this bin (1):
- HPP92_023281
